Organism: Psychrobacter sanguinis. Proteins placed by automatic annotation (unreviewed entries).

Sub-pathway: prephenate from chorismate
Step 1 of 1: chorismate mutase (EC 5.4.99.5); prephenate dehydratase (EC 4.2.1.51). Genes: pheA (GB996_10935, A0A844M2Z3)
  chorismate = prephenate [RHEA:13897]
  prephenate + H(+) = 3-phenylpyruvate + CO2 + H2O [RHEA:21648]

Pathway: prephenate biosynthesis (metabolic intermediate biosynthesis) in Psychrobacter sanguinis.
